Organism: Pisum sativum
Source: MapMan bin assignment (PLAZA 5.0)

Component RPC82 (1):
Psat6g198360

Component RPC34 (1):
Psat4g001640

Component RPC31 (1):
Psat6g044520

MapMan bin: RNA biosynthesis > RNA polymerase III-dependent transcription > TFIIIe transcription factor complex
Identifier: 15.4.5
Parent bin: RNA biosynthesis > RNA polymerase III-dependent transcription
Child terms with annotated genes: RNA biosynthesis > RNA polymerase III-dependent transcription > TFIIIe transcription factor complex > component RPC82 (1); RNA biosynthesis > RNA polymerase III-dependent transcription > TFIIIe transcription factor complex > component RPC34 (1); RNA biosynthesis > RNA polymerase III-dependent transcription > TFIIIe transcription factor complex > component RPC31 (1)
